Pathway: Glycolysis / Gluconeogenesis - Candidatus Zinderia insecticola
KEGG pathway zin00010
Organism: Candidatus Zinderia insecticola (Prokaryotes > Bacteria > Betaproteobacteria > Zinderia)
The steps and any description are KEGG's general ones. This genome's genes are matched to them by orthology.
Only part of this genome's gene assignments is listed here.
Class: Metabolism > Carbohydrate metabolism

Glycolysis is the process of converting glucose into pyruvate and generating small amounts of ATP (energy) and NADH (reducing power). It is a central pathway that produces important precursor metabolites: six-carbon compounds of glucose-6P and fructose-6P and three-carbon compounds of glycerone-P, glyceraldehyde-3P, glycerate-3P, phosphoenolpyruvate, and pyruvate. Acetyl-CoA, another important precursor metabolite, is produced by oxidative decarboxylation of pyruvate. When the enzyme genes of this pathway are examined in completely sequenced genomes, the reaction steps of three-carbon compounds from glycerone-P to pyruvate form a conserved core module, which is found in almost all organisms and which sometimes contains operon structures in bacterial genomes. Gluconeogenesis is a synthesis pathway of glucose from noncarbohydrate precursors. It is essentially a reversal of glycolysis with minor variations of alternative paths.

Reactions:
* Enzyme N6-(dihydrolipoyl)lysine <=> Enzyme N6-(lipoyl)lysine. Enzyme N6-(dihydrolipoyl)lysine + NAD+ <=> Enzyme N6-(lipoyl)lysine + NADH + H+ (R07618, EC 1.8.1.4). Catalysed by dihydrolipoyl dehydrogenase: lpd (ZICARI_165).
